Tetrahydrofolate biosynthesis in Paenibacillus phyllosphaerae

Class: Cofactor biosynthesis. Proteins placed by automatic annotation (unreviewed entries).

Sub-pathway: 2-amino-4-hydroxy-6-hydroxymethyl-7,8-dihydropteridine diphosphate from 7,8-dihydroneopterin triphosphate
Step 3 of 4: dihydroneopterin aldolase (EC 4.1.2.25). Genes: FHS18_006263 (A0A7W5FRB9)
  7,8-dihydroneopterin = 6-hydroxymethyl-7,8-dihydropterin + glycolaldehyde [RHEA:10540]
Step 4 of 4: 2-amino-4-hydroxy-6-hydroxymethyldihydropteridine diphosphokinase (EC 2.7.6.3). Genes: FHS18_006264 (A0A7W5FRA8)
  6-hydroxymethyl-7,8-dihydropterin + ATP = (7,8-dihydropterin-6-yl)methyl diphosphate + AMP + H(+) [RHEA:11412]

Sub-pathway: 7,8-dihydrofolate from 2-amino-4-hydroxy-6-hydroxymethyl-7,8-dihydropteridine diphosphate and 4-aminobenzoate
Step 1 of 2: dihydropteroate synthase (EC 2.5.1.15). Genes: FHS18_006262 (A0A7W5FR51)
  (7,8-dihydropterin-6-yl)methyl diphosphate + 4-aminobenzoate = 7,8-dihydropteroate + diphosphate [RHEA:19949]

Sub-pathway: 5,6,7,8-tetrahydrofolate from 7,8-dihydrofolate
Step 1 of 1: dihydrofolate reductase (EC 1.5.1.3). Genes: FHS18_002397 (A0A7W5AWY8)
  (6S)-5,6,7,8-tetrahydrofolate + NADP(+) = 7,8-dihydrofolate + NADPH + H(+) [RHEA:15009]
